A KEGG organism pathway
Organism: Romboutsia hominis (Prokaryotes > Bacteria > Clostridia > Romboutsia)
The steps and any description are KEGG's general ones. This genome's genes are matched to them by orthology.
Only part of this genome's gene assignments is listed here.

[Reaction sequence 1 (genes listed for only part of it)]
1) CO2 + D-Ribulose 1,5-bisphosphate => 3-Phospho-D-glycerate. Reaction R00024.
2) 3-Phospho-D-glycerate => 3-Phospho-D-glyceroyl phosphate. ATP + 3-Phospho-D-glycerate <=> ADP + 3-Phospho-D-glyceroyl phosphate (R01512, EC 2.7.2.3). Catalysed by phosphoglycerate kinase: FRIFI_0182.
3) 3-Phospho-D-glyceroyl phosphate => D-Glyceraldehyde 3-phosphate. D-Glyceraldehyde 3-phosphate + Orthophosphate + NAD+ <=> 3-Phospho-D-glyceroyl phosphate + NADH + H+ (R01061, EC 1.2.1.12). Catalysed by glyceraldehyde 3-phosphate dehydrogenase (phosphorylating): FRIFI_0181.
4) D-Glyceraldehyde 3-phosphate <=> Glycerone phosphate (R01015, EC 5.3.1.1). Catalysed by triosephosphate isomerase (TIM): FRIFI_0183.
5) D-Glyceraldehyde 3-phosphate + Glycerone phosphate => D-Fructose 1,6-bisphosphate. D-Fructose 1,6-bisphosphate <=> Glycerone phosphate + D-Glyceraldehyde 3-phosphate (R01068, EC 4.1.2.13). Catalysed by fructose-bisphosphate aldolase, class II: FRIFI_2546.
6) D-Fructose 1,6-bisphosphate => D-Fructose 6-phosphate. D-Fructose 1,6-bisphosphate + H2O <=> D-Fructose 6-phosphate + Orthophosphate (R00762, EC 3.1.3.11). Catalysed by fructose-1,6-bisphosphatase II: FRIFI_0044; fructose-1,6-bisphosphatase III: FRIFI_2297.
7) D-Fructose 6-phosphate + D-Glyceraldehyde 3-phosphate => D-Erythrose 4-phosphate + D-Xylulose 5-phosphate. Reaction R01067.
8) D-Erythrose 4-phosphate + Glycerone phosphate => Sedoheptulose 1,7-bisphosphate. Sedoheptulose 1,7-bisphosphate <=> Glycerone phosphate + D-Erythrose 4-phosphate (R01829, EC 4.1.2.13). Catalysed by fructose-bisphosphate aldolase, class II: FRIFI_2546.
9) From the product of step 7: D-Erythrose 4-phosphate + D-Fructose 6-phosphate => Sedoheptulose 7-phosphate + D-Glyceraldehyde 3-phosphate. Sedoheptulose 7-phosphate + D-Glyceraldehyde 3-phosphate <=> D-Erythrose 4-phosphate + D-Fructose 6-phosphate (R08575, EC 2.2.1.2). Catalysed by transaldolase: FRIFI_0685.
10) From the product of step 8: Sedoheptulose 1,7-bisphosphate => Sedoheptulose 7-phosphate. Reaction R01845.
11) Sedoheptulose 7-phosphate + D-Glyceraldehyde 3-phosphate => D-Ribose 5-phosphate + D-Xylulose 5-phosphate. Reaction R01641.
12) D-Ribose 5-phosphate <=> D-Ribulose 5-phosphate (R01056, EC 5.3.1.6). Catalysed by ribose 5-phosphate isomerase B: FRIFI_0053.
13) From the product of step 11: D-Xylulose 5-phosphate => D-Ribulose 5-phosphate. D-Ribulose 5-phosphate <=> D-Xylulose 5-phosphate (R01529, EC 5.1.3.1). Catalysed by ribulose-phosphate 3-epimerase: FRIFI_2209.
14) D-Ribulose 5-phosphate => D-Ribulose 1,5-bisphosphate. Reaction R01523.

[Further reactions]
Pyruvate => Phosphoenolpyruvate. ATP + Pyruvate + Orthophosphate <=> AMP + Phosphoenolpyruvate + Diphosphate (R00206, EC 2.7.9.1). Catalysed by pyruvate, orthophosphate dikinase: FRIFI_0641.

This pathway is Carbon fixation in photosynthetic organisms - Romboutsia hominis.
KEGG pathway rhom00710
Class: Metabolism > Energy metabolism
